L-valine biosynthesis in Cellulomonas fimi

Class: Amino-acid biosynthesis. Proteins placed by automatic annotation (unreviewed entries).

Sub-pathway: L-valine from pyruvate
Step 1 of 4: acetolactate synthase (EC 2.2.1.6). Genes: HIR71_14735 (A0A7Y0M0U9), ilvN (HIR71_14730, A0A7Y0M109)
  2 pyruvate + H(+) = (2S)-2-acetolactate + CO2 [RHEA:25249]
Step 2 of 4: ketol-acid reductoisomerase (NADP(+)) (EC 1.1.1.86); ketol-acid reductoisomerase [NAD(P)(+)] (EC 1.1.1.383). Genes: ilvC (HIR71_14725, A0A7Y0QIP4)
  (2R)-2,3-dihydroxy-3-methylbutanoate + NADP(+) = (2S)-2-acetolactate + NADPH + H(+) [RHEA:22068]
  (2R,3R)-2,3-dihydroxy-3-methylpentanoate + NADP(+) = (S)-2-ethyl-2-hydroxy-3-oxobutanoate + NADPH + H(+) [RHEA:13493]
Step 3 of 4: dihydroxy-acid dehydratase (EC 4.2.1.9). Genes: ilvD (HIR71_14765, A0A7Y0M096)
  (2R)-2,3-dihydroxy-3-methylbutanoate = 3-methyl-2-oxobutanoate + H2O [RHEA:24809]
  (2R,3R)-2,3-dihydroxy-3-methylpentanoate = (S)-3-methyl-2-oxopentanoate + H2O [RHEA:27694]
Step 4 of 4: branched-chain-amino-acid transaminase (EC 2.6.1.42). Genes: HIR71_14715 (A0A7Y0QHQ9)
  L-leucine + 2-oxoglutarate = 4-methyl-2-oxopentanoate + L-glutamate [RHEA:18321]
  L-isoleucine + 2-oxoglutarate = (S)-3-methyl-2-oxopentanoate + L-glutamate [RHEA:24801]
  L-valine + 2-oxoglutarate = 3-methyl-2-oxobutanoate + L-glutamate [RHEA:24813]
